MapMan bin: Cellular respiration > oxidative phosphorylation > ATP synthase complex > assembly > chaperone (ATP12)
Species: Glycine max
Database: MapMan bin assignment (PLAZA 5.0)
Identifier: 2.4.6.3.3
Parent bin: Cellular respiration > oxidative phosphorylation > ATP synthase complex > assembly

Genes assigned to this bin (2):
- LOC100796099 (ATP synthase mitochondrial F1 complex assembly factor 2)
- LOC106797257 (uncharacterized LOC106797257)
